Organism: Elaeis guineensis
Source: MapMan bin assignment (PLAZA 5.0)

Component (3):
p5.00_sc00032_p0122, p5.00_sc00090_p0001, p5.00_sc00172_p0014

Component (2):
p5.00_sc00038_p0011, p5.00_sc00397_p0001

MapMan bin: Protein biosynthesis > translation elongation > eEF1 aminoacyl-tRNA binding factor activity > eEF1B eEF1A-GDP-recycling complex
Identifier: 17.5.1.2
Parent bin: Protein biosynthesis > translation elongation > eEF1 aminoacyl-tRNA binding factor activity
Child terms with annotated genes: Protein biosynthesis > translation elongation > eEF1 aminoacyl-tRNA binding factor activity > eEF1B eEF1A-GDP-recycling complex > component eEF1B-beta/-delta (3); Protein biosynthesis > translation elongation > eEF1 aminoacyl-tRNA binding factor activity > eEF1B eEF1A-GDP-recycling complex > component eEF1B-gamma (2)
